MapMan bin: RNA homeostasis > mRNA degradation > mRNA decapping-dependent degradation > mRNA decapping machinery > scaffold protein *(PAT1)
Species: Solanum tuberosum
Database: MapMan bin assignment (Mercator4 v7, UniTato)
Identifier: 16.1.2.1.7
Parent bin: RNA homeostasis > mRNA degradation > mRNA decapping-dependent degradation > mRNA decapping machinery

Genes assigned to this bin (5):
Soltu.DM.05G016440 Soltu.DM.07G014260 Soltu.DM.12G020750 Soltu.DM.12G024000 Sotub12g013830
